Vitamin B12 metabolism in Homo sapiens
Subsystem of ecHumanGEM (ecModels, model), a genome-scale metabolic model of Homo sapiens. It holds 14 reactions and 2 genes.

1. HMR_8613
   2 aquacob(III)alamin + NADH → 2 cob(II)alamin + H+ + 2 H2O + NAD+  (cytosol)

2. Methionine Synthase (RE2493C), EC 2.1.1.13
   cob(II)alamin + SAM → SAH + Methylcobalamin  (cytosol)

3. (arm) (arm_HMR_8615)
   cob(II)alamin + NADH → pmet_HMR_8615  (mitochondria)
   Genes: MMAB or ENSG00000151611

4. (No1) (HMR_8615No1)
   pmet_HMR_8615 [mitochondria] + 9.3339e-07 prot_Q96EY8 [cytosol] → cob(I)alamin [mitochondria] + H+ [mitochondria] + NAD+ [mitochondria]
   Genes: MMAB

5. (arm) (arm_HMR_8616)
   ATP + cob(I)alamin + H+ → pmet_HMR_8616  (mitochondria)
   Genes: MMAB or ENSG00000151611

6. (No1) (HMR_8616No1)
   9.3339e-07 prot_Q96EY8 [cytosol] + pmet_HMR_8616 [mitochondria] → cobamide-coenzyme [mitochondria] + triphosphate [mitochondria]
   Genes: MMAB

7. (reversible) (arm) (arm_HMR_8616_REV)
   cobamide-coenzyme + triphosphate → pmet_HMR_8616_REV  (mitochondria)
   Genes: MMAB or ENSG00000151611

8. (reversible) (No1) (HMR_8616_REVNo1)
   9.3339e-07 prot_Q96EY8 [cytosol] + pmet_HMR_8616_REV [mitochondria] → ATP [mitochondria] + cob(I)alamin [mitochondria] + H+ [mitochondria]
   Genes: MMAB

9. (reversible) (arm) (arm_HMR_8615_REV)
   cob(I)alamin + H+ + NAD+ → pmet_HMR_8615_REV  (mitochondria)
   Genes: MMAB or ENSG00000151611

10. (reversible) (No1) (HMR_8615_REVNo1)
   9.3339e-07 prot_Q96EY8 [cytosol] + pmet_HMR_8615_REV [mitochondria] → cob(II)alamin [mitochondria] + NADH [mitochondria]
   Genes: MMAB

11. (reversible) (No2) (HMR_8615_REVNo2)
   1.1574e-06 prot_Q8IVH4 [cytosol] + pmet_HMR_8615_REV [mitochondria] → cob(II)alamin [mitochondria] + NADH [mitochondria]
   Genes: ENSG00000151611

12. (reversible) (No2) (HMR_8616_REVNo2)
   1.1574e-06 prot_Q8IVH4 [cytosol] + pmet_HMR_8616_REV [mitochondria] → ATP [mitochondria] + cob(I)alamin [mitochondria] + H+ [mitochondria]
   Genes: ENSG00000151611

13. (No2) (HMR_8616No2)
   2.1368e-06 prot_Q8IVH4 [cytosol] + pmet_HMR_8616 [mitochondria] → cobamide-coenzyme [mitochondria] + triphosphate [mitochondria]
   Genes: ENSG00000151611

14. (No2) (HMR_8615No2)
   pmet_HMR_8615 [mitochondria] + 1.1574e-06 prot_Q8IVH4 [cytosol] → cob(I)alamin [mitochondria] + H+ [mitochondria] + NAD+ [mitochondria]
   Genes: ENSG00000151611